Pentose and glucuronate interconversions in Achromobacter xylosoxidans ERR2221247
Subsystem of AGORA2 Achromobacter xylosoxidans ERR2221247, a genome-scale metabolic model of Achromobacter xylosoxidans ERR2221247, version 2.01. It holds 8 reactions and 8 genes.

1. 2,5-dioxopentanoate:NADP+ 5-oxidoreductase, EC 1.2.1.3, 1.2.1.26
   2,5-Dioxopentanoate + Water + Nicotinamide adenine dinucleotide phosphate <-> 2-Oxoglutarate + 2 proton + Nicotinamide adenine dinucleotide phosphate - reduced  (cytosol)
   Genes: ERR2221247.contigs.RAST.CDS.4451

2. arabinose-5-phosphate isomerase, EC 5.3.1.13
   D-ribulose 5-phosphate(2-) <-> D-Arabinose 5-phosphate  (cytosol)
   Genes: ERR2221247.contigs.RAST.CDS.3531

3. L-arabinitol:NADP oxidoreductase, EC 1.1.1.21
   L-arabinitol + Nicotinamide adenine dinucleotide phosphate <-> L-arabinose + proton + Nicotinamide adenine dinucleotide phosphate - reduced  (cytosol)
   Genes: ERR2221247.contigs.RAST.CDS.876

4. altronate hydrolase, EC 4.2.1.7
   D-Altronate -> 2-Dehydro-3-deoxy-D-gluconate + Water  (cytosol)
   Genes: ERR2221247.contigs.RAST.CDS.1672

5. 2-dehydro-3-deoxygluconokinase, EC 2.7.1.178, 2.7.1.45
   2-Dehydro-3-deoxy-D-gluconate + ATP -> 2-Dehydro-3-deoxy-D-gluconate 6-phosphate + ADP + proton  (cytosol)
   Genes: ERR2221247.contigs.RAST.CDS.2958

6. Mannonate oxidoreductase, EC 1.1.1.57
   D-Mannonate + Nicotinamide adenine dinucleotide <-> D-Fructuronate + proton + Nicotinamide adenine dinucleotide - reduced  (cytosol)
   Genes: ERR2221247.contigs.RAST.CDS.2632 or ERR2221247.contigs.RAST.CDS.1626

7. xylose isomerase, EC 5.3.1.5
   aldehydo-D-xylose <-> D-xylulose  (cytosol)

8. D-Xylonate hydro-lyase, EC 4.2.1.82
   D-Xylonate -> 2-Dehydro-3-deoxy-D-xylonate + Water  (cytosol)
   Genes: ERR2221247.contigs.RAST.CDS.948